Folate Metabolism in Tropicimonas sediminicola DSM 29339
Subsystem of EMBL GEMs Tropicimonas sediminicola DSM 29339, a genome-scale metabolic model of Tropicimonas sediminicola DSM 29339. It holds 12 reactions and 15 genes.
The model file names no subsystems; reactions are grouped by the subsystem or pathway that their identifiers have in BiGG, VMH, KEGG or MetaCyc, so a group may be only a fragment of its pathway.

reaction | equation | compartment | EC | gene rule | PMID
GCALDD: Glycolaldehyde dehydrogenase | Glycolaldehyde + H2O + Nicotinamide adenine dinucleotide => Glycolate + 2 H+ + Nicotinamide adenine dinucleotide - reduced | cytosol | 1.2.1.21 | WP_089234292.1 or WP_089234746.1 | -
FOMETRi: Aminomethyltransferase | 5-Formyltetrahydrofolate + H+ => H2O + 5,10-Methenyltetrahydrofolate | cytosol | 2.1.2.10 | WP_089230520.1 or WP_089234448.1 or WP_089234776.1 | -
MTHFC: Methenyltetrahydrofolate cyclohydrolase | H2O + 5,10-Methenyltetrahydrofolate <=> 10-Formyltetrahydrofolate + H+ | cytosol | 3.5.4.9 | WP_089235177.1 or WP_089235178.1 | -
FTHFD: Formyltetrahydrofolate deformylase | 10-Formyltetrahydrofolate + H2O => Formate + H+ + 5,6,7,8-Tetrahydrofolate | cytosol | 3.5.1.10 | WP_089231251.1 or WP_089234171.1 | -
FTHFLi: Formate-tetrahydrofolate ligase | ATP + Formate + 5,6,7,8-Tetrahydrofolate => 10-Formyltetrahydrofolate + ADP + Phosphate | cytosol | 6.3.4.3 | WP_089235178.1 | -
GLYCL: Glycine Cleavage System | Glycine + Nicotinamide adenine dinucleotide + 5,6,7,8-Tetrahydrofolate => CO2 + 5,10-Methylenetetrahydrofolate + Nicotinamide adenine dinucleotide - reduced + Ammonium | cytosol | 2.1.2.10 | WP_089230520.1 and WP_089233245.1 and WP_089235202.1 and WP_089235203.1 | -
MTHFD: Methylenetetrahydrofolate dehydrogenase (NADP) | 5,10-Methylenetetrahydrofolate + Nicotinamide adenine dinucleotide phosphate <=> 5,10-Methenyltetrahydrofolate + Nicotinamide adenine dinucleotide phosphate - reduced | cytosol | 1.5.1.5 | WP_089235177.1 | -
THFAT: Tetrahydrofolate aminomethyltransferase | H2O + 5,10-Methenyltetrahydrofolate => 5-Formyltetrahydrofolate + H+ | cytosol | 2.1.2.10 | WP_089235440.1 | -
GLUFT: 5-Formyltetrahydrofolate | 5-Formyltetrahydrofolate + L-Glutamate + H+ => 5,6,7,8-Tetrahydrofolate + N-Formyl-L-glutamate | cytosol | 2.1.2.5 | - | -
MTHFD2i: Methylenetetrahydrofolate dehydrogenase  NAD | 5,10-Methylenetetrahydrofolate + Nicotinamide adenine dinucleotide => 5,10-Methenyltetrahydrofolate + Nicotinamide adenine dinucleotide - reduced | cytosol | 1.5.1.15 | WP_089230615.1 | -
MTHFR2: 5,10-methylenetetrahydrofolate reductase (NADH) | 2 H+ + 5,10-Methylenetetrahydrofolate + Nicotinamide adenine dinucleotide - reduced => 5-Methyltetrahydrofolate + Nicotinamide adenine dinucleotide | cytosol | 1.5.1.20 | WP_089235118.1 | -
MTHFR2_1: 5,10-methylenetetrahydrofolate reductase (NADH) | H+ + 5,10-Methylenetetrahydrofolate + Nicotinamide adenine dinucleotide - reduced => 5-Methyltetrahydrofolate + Nicotinamide adenine dinucleotide | cytosol | 1.5.1.20 | WP_089235118.1 | -

Genes: WP_089230520.1, WP_089234448.1, WP_089234776.1, WP_089231251.1, WP_089234171.1, WP_089235178.1, WP_089234292.1, WP_089234746.1, WP_089233245.1, WP_089235202.1, WP_089235203.1, WP_089235177.1, WP_089230615.1, WP_089235118.1, WP_089235440.1